MapMan bin: Solute transport > primary active transport > P-type ATPase superfamily > P5 family
Species: Solanum lycopersicum
Database: MapMan bin assignment (MapMan store resource 539)
Identifier: 24.1.2.5
Parent bin: Solute transport > primary active transport > P-type ATPase superfamily
Child terms with annotated genes: Solute transport > primary active transport > P-type ATPase superfamily > P5 family > P5-type cation-transporting ATPase (MIA) (1)

Solute transport > primary active transport > P-type ATPase superfamily > P5 family > P5-type cation-transporting ATPase (MIA) (1):
- LOC101249766 (probable manganese-transporting ATPase PDR2)
